MapMan bin: Lipid metabolism > glycerolipid metabolism > phosphatidylethanolamine biosynthesis > mitochondrial phosphatidylserine decarboxylation pathway
Species: Spirodela polyrhiza
Database: MapMan bin assignment (MapMan store resource 545)
Identifier: 5.2.4.3
Parent bin: Lipid metabolism > glycerolipid metabolism > phosphatidylethanolamine biosynthesis
Child terms with annotated genes: Lipid metabolism > glycerolipid metabolism > phosphatidylethanolamine biosynthesis > mitochondrial phosphatidylserine decarboxylation pathway > phosphatidylserine-transfer-dependent route (1); Lipid metabolism > glycerolipid metabolism > phosphatidylethanolamine biosynthesis > mitochondrial phosphatidylserine decarboxylation pathway > membrane juxtaposition-dependent route (5); Lipid metabolism > glycerolipid metabolism > phosphatidylethanolamine biosynthesis > mitochondrial phosphatidylserine decarboxylation pathway > phosphatidylserine decarboxylase (1)

Lipid metabolism > glycerolipid metabolism > phosphatidylethanolamine biosynthesis > mitochondrial phosphatidylserine decarboxylation pathway > phosphatidylserine-transfer-dependent route (1):
spipo12g0034300

Lipid metabolism > glycerolipid metabolism > phosphatidylethanolamine biosynthesis > mitochondrial phosphatidylserine decarboxylation pathway > membrane juxtaposition-dependent route (5):
spipo9g0052300 spipo4g0072200 spipo4g0013400 spipo3g0068800 spipo4g0013500

Lipid metabolism > glycerolipid metabolism > phosphatidylethanolamine biosynthesis > mitochondrial phosphatidylserine decarboxylation pathway > phosphatidylserine decarboxylase (1):
spipo11g0033700
